Hydrogen sulfide biosynthesis in Cryptosporangium aurantiacum

Class: Sulfur metabolism. Proteins placed by automatic annotation (unreviewed entries).

Sub-pathway: sulfite from sulfate
Step 1 of 3: sulfate adenylyltransferase (EC 2.7.7.4); adenylyl-sulfate kinase (EC 2.7.1.25). Genes: cysC (SAMN05443668_12068, A0A1M7RLY5)
  sulfate + ATP + H(+) = adenosine 5'-phosphosulfate + diphosphate [RHEA:18133]
  adenosine 5'-phosphosulfate + ATP = 3'-phosphoadenylyl sulfate + ADP + H(+) [RHEA:24152]
Step 2 of 3: adenylyl-sulfate kinase (EC 2.7.1.25). Genes: cysC (SAMN05443668_101539, A0A1M7IM59), cysC (SAMN05443668_1326, A0A1M7RNT5)
  adenosine 5'-phosphosulfate + ATP = 3'-phosphoadenylyl sulfate + ADP + H(+) [RHEA:24152]
